EMBL GEMs Paenibacillus ginsengihumi DSM 21568: genome-scale metabolic model of Paenibacillus ginsengihumi DSM 21568
Built automatically with CarveMe from the RefSeq genome (Machado et al. 2018, PMID 30192979).

The model has 1624 reactions, 1175 metabolites and 928 genes. Metabolites by compartment: cytosol 815, periplasm 186, extracellular space 174.
The model file names no subsystems; reactions are grouped by the subsystem or pathway that their identifiers have in BiGG, VMH, KEGG or MetaCyc, so a group may be only a fragment of its pathway.

Subsystems (reactions, genes):
- Exchange and demand reactions: 179, 0
- Transport, Inner Membrane: 122, 76
- Glycerophospholipid metabolism: 118, 17
- Cofactor and Prosthetic Group Biosynthesis: 118, 110
- Alternate Carbon Metabolism: 103, 104
- Cell Envelope Biosynthesis: 102, 49
- Nucleotide Salvage Pathway: 95, 62
- Transport: 93, 105
- Transport, Outer Membrane Porin: 81, 2
- Transport, extracellular: 31, 26
- Inorganic Ion Transport and Metabolism: 30, 19
- Membrane Lipid Metabolism: 29, 15
- Arginine and proline metabolism: 27, 29
- Purine and Pyrimidine Biosynthesis: 24, 26
- Amino acids and related molecules: 23, 19
- Tyrosine, Tryptophan, and Phenylalanine Metabolism: 20, 24
- Methionine Metabolism: 19, 14
- Glycolysis / Gluconeogenesis: 19, 29
- Reactions with no subsystem: 18, 14
- Valine, leucine, and isoleucine metabolism: 17, 15
- Transport, Outer Membrane: 13, 2
- Cysteine Metabolism: 13, 16
- Citric Acid Cycle: 12, 17
- Threonine and Lysine Metabolism: 12, 14
- Pentose phosphate pathway: 12, 22
- Murein Recycling: 11, 8
- Carbohydrates and related molecules: 11, 11
- Nucleotides and nucleic acids: 9, 8
- Folate Metabolism: 9, 7
- Histidine metabolism: 9, 12
- Oxidative Phosphorylation: 9, 20
- Amino Acid Metabolism: 8, 6
- Pyruvate metabolism: 8, 10
- Nitrogen metabolism: 8, 5
- Vitamins and Cofactor Biosynthesis: 8, 7
- Phosphate and sulfur: 8, 3
- Anaplerotic Reactions: 8, 9
- Alanine and Aspartate Metabolism: 7, 11
- Fatty Acid Metabolism: 7, 0
- Glycine and Serine Metabolism: 7, 8
- Murein Biosynthesis: 7, 5
- Aromatic Compounds Degradation, B Ketoadipate pathway: 5, 3
- Fatty acid synthesis: 5, 7
- NAD Metabolism: 5, 5
- PHAs Metabolism: 4, 1
- Sulfur metabolism: 4, 3
- Methylglyoxal Metabolism: 4, 8
- Membrane bioenergetics: 4, 9
- Valine, leucine and isoleucine degradation: 4, 4
- Fructose and mannose metabolism: 4, 8
- Glutamate metabolism: 4, 5
- Lipopolysaccharide Biosynthesis / Recycling: 4, 0
- Aromatic Acid Breakdown: 3, 3
- Nucleotide Metabolism: 3, 3
- TCA cycle: 3, 3
- Glycerolipid metabolism: 3, 4
- Aromatic Compound degradation: 3, 2
- 4 hydroxyphenylacetate catabolism: 3, 2
- Galactose metabolism: 3, 2
- Glyoxylate and dicarboxylate metabolism: 3, 3
- Glyoxylate Metabolism: 3, 2
- Central Metabolism: 3, 6
- Mannan Metabolism: 3, 1
- Glycolysis: 2, 2
- Tyrosine metabolism: 2, 1
- Coenzymes and prosthetic groups: 2, 2
- Purine metabolism: 2, 3
- Starch and sucrose metabolism: 2, 2
- Butanoate metabolism: 2, 3
- Pyrimidine metabolism: 2, 2
- Folate biosynthesis: 2, 2
- Pyrimidine catabolism: 2, 1
- Riboflavin metabolism: 2, 2
- Putative Transporters: 2, 1
- Glucan Metabolism: 2, 1
- Lipids: 2, 7
- Nitrite metabolism: 2, 2
- Mannitol Metabolism: 2, 1
- Biomass and maintenance functions: 2, 4
- Xylan Metabolism: 2, 1
- Ubiquinone and other terpenoid-quinone biosynthesis: 1, 0
- Benzoate degradation: 1, 1
- Urea cycle and metabolism of amino groups: 1, 1
- Vitamins & Cofactor Biosynthesis: 1, 1
- Propanoate metabolism: 1, 1
- Alternate Carbon, Butanediol Metabolism: 1, 4
- Purine metabolism (De novo): 1, 2
- Stickland Reaction: 1, 1
- Cellulose Metabolism: 1, 1
- Alternate Carbon and Nitrogen source, Amines and Polyamines Metabolism: 1, 1
- Other Amino Acid Metabolism: 1, 1
- UTP/CTP de novo Synthesis: 1, 1
- Fatty acid activation: 1, 0
- Methane metabolism: 1, 2
- Energy Metabolism: 1, 0
- Respiratory chain: 1, 0
- Glycine, serine and threonine metabolism: 1, 0
- One carbon pool by folate: 1, 0
- Calvin cycle/Pentose phosphate pathway: 1, 1
- Glutathione metabolism: 1, 2
- Terpenoid backbone biosynthesis: 1, 1
- Citrate cycle (TCA cycle): 1, 1
- Fatty acid elongation: 1, 7
- Channel-type facilitator: 1, 5
- Laminarine Metabolism: 1, 1
- 1 2 Propanediol Catabolism: 1, 1
- Inositol Metabolism: 1, 1
- Nicotinate and nicotinamide metabolism: 1, 1
- Nitrate Reduction Pathway: 1, 0
- Photorespiration/Glyoxylate Degredation: 1, 2
- Respiration: 1, 1
- Raffinose Metabolism: 1, 1
- Alternate Carbon source: 1, 1
- Pentose and glucuronate interconversions: 1, 1
- Nucleotides: 1, 1
- PEP-dependent transporter: 1, 5
- Secondary transporters: 1, 1
- Glycogen and sucrose metabolism: 1, 0
- SUCC transport: 1, 1
- SUC transport: 1, 0
- Lipopolysaccharide biosynthesis: 1, 1
- Cofactor and Prosthetic Group Metabolism: 1, 4
- Thiamine metabolism: 1, 2
- Tryptophan metabolism: 1, 4
- Aminosugar metabolism: 1, 3
- UREA CYCLE: 1, 3

Biomass reaction Biomass reaction: 0.000215957 10-Formyltetrahydrofolate + 0.497466 L-Alanine + 0.000215957 S-Adenosyl-L-methionine + 0.286451 L-Arginine + 0.233442 L-Asparagine + 0.233442 L-Aspartate + 52.4155 ATP + 0.00504062 Calcium + 0.00504062 Chloride + 0.000557809 Coenzyme A + 9.68419e-05 Co2+ + 0.129292 CTP + 0.000686609 Cu2+ + 0.0886878 L-Cysteine + 0.0253397 DATP + 0.0261638 DCTP + 0.0261638 DGTP + 0.0253397 DTTP + 0.000215957 Flavin adenine dinucleotide oxidized + 0.00650293 Fe2+ + 0.00756142 Fe3+ + 0.254849 L-Glutamine + 0.254849 L-Glutamate + 0.59329 Glycine + 0.208303 GTP + 47.0666 H2O + 0.0917461 L-Histidine + 0.281354 L-Isoleucine + 0.189029 Potassium + 0.436303 L-Leucine + 0.332324 L-Lysine + 0.148832 L-Methionine + 0.00840103 Magnesium + 0.000215957 5,10-Methylenetetrahydrofolate + 0.000669178 Mn2+ + 9.68419e-05 Menaquinol 8 + 0.00177318 Nicotinamide adenine dinucleotide + 0.000432883 Nicotinamide adenine dinucleotide phosphate + 0.179414 L-Phenylalanine + 0.214074 L-Proline + 0.000215957 Pyridoxal 5'-phosphate + 0.000215957 Riboflavin + 0.208977 L-Serine + 0.004201 Sulfate + 0.000215957 5,6,7,8-Tetrahydrofolate + 0.000215957 Thiamine diphosphate + 0.245675 L-Threonine + 0.0550478 L-Tryptophan + 0.133541 L-Tyrosine + 0.0968419 Undecaprenyl-diphospho-N-acetylmuramoyl-(N-acetylglucosamine)-L-ala-D-glu-meso-2,6-diaminopimeloyl-D-ala-D-ala + 0.139553 UTP + 0.409798 L-Valine + 0.000330231 Zinc => 52.2462 ADP + 52.2462 H+ + 52.242 Phosphate + 0.749462 Diphosphate